Organism: Ceraceosorus guamensis. Proteins placed by automatic annotation (unreviewed entries).

Member: UDP-N-acetylglucosamine--dolichyl-phosphate N-acetylglucosaminephosphotransferase (EC 2.7.8.15). Genes: IE81DRAFT_145262 (A0A316W2Y8)
  a di-trans,poly-cis-dolichyl phosphate + UDP-N-acetyl-alpha-D-glucosamine = an N-acetyl-alpha-D-glucosaminyl-diphospho-di-trans,poly-cis-dolichol + UMP [RHEA:13289]
Member: dolichyldiphosphatase (EC 3.6.1.43). Genes: IE81DRAFT_321992 (A0A316W550)
  a di-trans,poly-cis-dolichyl diphosphate + H2O = a di-trans,poly-cis-dolichyl phosphate + phosphate + H(+) [RHEA:14385]
Member: dolichyl-phosphate beta-D-mannosyltransferase (EC 2.4.1.83). Genes: IE81DRAFT_323410 (A0A316VXR6)
  a di-trans,poly-cis-dolichyl phosphate + GDP-alpha-D-mannose = a di-trans,poly-cis-dolichyl beta-D-mannosyl phosphate + GDP [RHEA:21184]
Member: dolichyl-diphosphooligosaccharide--protein glycotransferase (EC 2.4.99.18). Genes: IE81DRAFT_296024 (A0A316VM43), IE81DRAFT_275451 (A0A316VUC6)
  a di-trans,poly-cis-dolichyl diphosphooligosaccharide + L-asparaginyl-[protein] = N(4)-(oligosaccharide-(1->4)-N-acetyl-beta-D-glucosaminyl-(1->4)-N-acetyl-beta-D-glucosaminyl)-L-asparaginyl-[protein] + a di-trans,poly-cis-dolichyl diphosphate + H(+) [RHEA:22980]
Member: GDP-Man:Man1GlcNAc2-PP-dolichol alpha-1,3-mannosyltransferase (EC 2.4.1.132); GDP-Man:Man2GlcNAc2-PP-dolichol alpha-1,6-mannosyltransferase (EC 2.4.1.257). Genes: IE81DRAFT_322386 (A0A316W1H2)
  a beta-D-Man-(1->4)-beta-D-GlcNAc-(1->4)-alpha-D-GlcNAc-diphospho-di-trans,poly-cis-dolichol + GDP-alpha-D-mannose = an alpha-D-Man-(1->3)-beta-D-Man-(1->4)-beta-D-GlcNAc-(1->4)-alpha-D-GlcNAc-diphospho-di-trans,poly-cis-dolichol + GDP + H(+) [RHEA:29515]
  an alpha-D-Man-(1->3)-beta-D-Man-(1->4)-beta-D-GlcNAc-(1->4)-alpha-D-GlcNAc-diphospho-di-trans,poly-cis-dolichol + GDP-alpha-D-mannose = an alpha-D-Man-(1->3)-[alpha-D-Man-(1->6)]-beta-D-Man-(1->4)-beta-D-GlcNAc-(1->4)-alpha-D-GlcNAc-diphospho-di-trans,poly-cis-dolichol + GDP + H(+) [RHEA:29519]
Member: GDP-Man:Man3GlcNAc2-PP-dolichol alpha-1,2-mannosyltransferase (EC 2.4.1.131). Genes: IE81DRAFT_242121 (A0A316W590)
  an alpha-D-Man-(1->3)-[alpha-D-Man-(1->6)]-beta-D-Man-(1->4)-beta-D-GlcNAc-(1->4)-alpha-D-GlcNAc-diphospho-di-trans,poly-cis-dolichol + 2 GDP-alpha-D-mannose = an alpha-D-Man-(1->2)-alpha-D-Man-(1->2)-alpha-D-Man-(1->3)-[alpha-D-Man-(1->6)]-beta-D-Man-(1->4)-beta-D-GlcNAc-(1->4)-alpha-D-GlcNAc-diphospho-di-trans,poly-cis-dolichol + 2 GDP + 2 H(+) [RHEA:29523]
Member: dolichyl-P-Man:Man5GlcNAc2-PP-dolichol alpha-1,3-mannosyltransferase (EC 2.4.1.258). Genes: IE81DRAFT_287473 (A0A316W872)
  an alpha-D-Man-(1->2)-alpha-D-Man-(1->2)-alpha-D-Man-(1->3)-[alpha-D-Man-(1->6)]-beta-D-Man-(1->4)-beta-D-GlcNAc-(1->4)-alpha-D-GlcNAc-diphospho-di-trans,poly-cis-dolichol + a di-trans,poly-cis-dolichyl beta-D-mannosyl phosphate = an alpha-D-Man-(1->2)-alpha-D-Man-(1->2)-alpha-D-Man-(1->3)-[alpha-D-Man-(1->3)-alpha-D-Man-(1->6)]-beta-D-Man-(1->4)-beta-D-GlcNAc-(1->4)-alpha-D-GlcNAc-diphospho-di-trans,poly-cis-dolichol + a di-trans,poly-cis-dolichyl phosphate + H(+) [RHEA:29527]
Member: dolichyl-P-Man:Man7GlcNAc2-PP-dolichol alpha-1,6-mannosyltransferase (EC 2.4.1.260). Genes: IE81DRAFT_117236 (A0A316W4U4)
  an alpha-D-Man-(1->2)-alpha-D-Man-(1->2)-alpha-D-Man-(1->3)-[alpha-D-Man-(1->2)-alpha-D-Man-(1->3)-alpha-D-Man-(1->6)]-beta-D-Man-(1->4)-beta-D-GlcNAc-(1->4)-alpha-D-GlcNAc-diphospho-di-trans,poly-cis-dolichol + a di-trans,poly-cis-dolichyl beta-D-mannosyl phosphate = an alpha-D-Man-(1->2)-alpha-D-Man-(1->2)-alpha-D-Man-(1->3)-[alpha-D-Man-(1->2)-alpha-D-Man-(1->3)-[alpha-D-Man-(1->6)]-alpha-D-Man-(1->6)]-beta-D-Man-(1->4)-beta-D-GlcNAc-(1->4)-alpha-D-GlcNAc-diphospho-di-trans,poly-cis-dolichol + a di-trans,poly-cis-dolichyl phosphate + H(+) [RHEA:29535]
Member: dolichyl-P-Glc:Glc1Man9GlcNAc2-PP-dolichol alpha-1,3-glucosyltransferase (EC 2.4.1.265). Genes: IE81DRAFT_294374 (A0A316VQ91)
  an alpha-D-Glc-(1->3)-alpha-D-Man-(1->2)-alpha-D-Man-(1->2)-alpha-D-Man-(1->3)-[alpha-D-Man-(1->2)-alpha-D-Man-(1->3)-[alpha-D-Man-(1->2)-alpha-D-Man-(1->6)]-alpha-D-Man-(1->6)]-beta-D-Man-(1->4)-beta-D-GlcNAc-(1->4)-alpha-D-GlcNAc-diphospho-di-trans,poly-cis-dolichol + a di-trans,poly-cis-dolichyl beta-D-glucosyl phosphate = an alpha-D-Glc-(1->3)-alpha-D-Glc-(1->3)-alpha-D-Man-(1->2)-alpha-D-Man-(1->2)-alpha-D-Man-(1->3)-[alpha-D-Man-(1->2)-alpha-D-Man-(1->3)-[alpha-D-Man-(1->2)-alpha-D-Man-(1->6)]-alpha-D-Man-(1->6)]-beta-D-Man-(1->4)-beta-D-GlcNAc-(1->4)-alpha-D-GlcNAc-diphospho-di-trans,poly-cis-dolichol + a di-trans,poly-cis-dolichyl phosphate + H(+) [RHEA:31307]
Member: ditrans,polycis-polyprenyl diphosphate synthase [(2E,6E)-farnesyl diphosphate specific] (EC 2.5.1.87). Genes: IE81DRAFT_243912 (A0A316W5C2)
  n isopentenyl diphosphate + (2E,6E)-farnesyl diphosphate = a di-trans,poly-cis-polyprenyl diphosphate + n diphosphate [RHEA:53008]
Member: dolichyl-phosphate-mannose--protein mannosyltransferase (EC 2.4.1.109). Genes: IE81DRAFT_23382 (A0A316VQJ2), IE81DRAFT_216008 (A0A316VSK2), IE81DRAFT_258182 (A0A316VWC0)
  a di-trans,poly-cis-dolichyl beta-D-mannosyl phosphate + L-threonyl-[protein] = 3-O-(alpha-D-mannosyl)-L-threonyl-[protein] + a di-trans,poly-cis-dolichyl phosphate + H(+) [RHEA:53396]
  a di-trans,poly-cis-dolichyl beta-D-mannosyl phosphate + L-seryl-[protein] = 3-O-(alpha-D-mannosyl)-L-seryl-[protein] + a di-trans,poly-cis-dolichyl phosphate + H(+) [RHEA:17377]
Other members. Genes: IE81DRAFT_294696 (A0A316VPN1), IE81DRAFT_325320 (A0A316VSZ9), IE81DRAFT_324849 (A0A316VU59), IE81DRAFT_324568 (A0A316VVE6), IE81DRAFT_349380 (A0A316VXT8), IE81DRAFT_323309 (A0A316VYM8), IE81DRAFT_323190 (A0A316W1K7), IE81DRAFT_287867 (A0A316W2F0), IE81DRAFT_321096 (A0A316W6P5), IE81DRAFT_363679 (A0A316WDB3)

Pathway: protein glycosylation (protein modification) in Ceraceosorus guamensis.
